A KEGG organism pathway
Organism: Gynuella sunshinyii (Prokaryotes > Bacteria > other Gammaproteobacteria > Gynuella)
Derived from the reference map by orthology, which does not show that the pathway is active here.

## Reactions
- Chorismate <=> Isochorismate (R01717, EC 5.4.4.2). Catalysed by isochorismate synthase: YC6258_02769; menaquinone-specific isochorismate synthase: YC6258_05121.
- Isochorismate => (2S,3S)-2,3-Dihydro-2,3-dihydroxybenzoate. Isochorismate + H2O <=> (2S,3S)-2,3-Dihydro-2,3-dihydroxybenzoate + Pyruvate (R03037, EC 3.3.2.1). Catalysed by bifunctional isochorismate lyase / aryl carrier protein: YC6258_02767.
- (2S,3S)-2,3-Dihydro-2,3-dihydroxybenzoate => 2,3-Dihydroxybenzoate. (2S,3S)-2,3-Dihydro-2,3-dihydroxybenzoate + NAD+ <=> 2,3-Dihydroxybenzoate + NADH + H+ (R01505, EC 1.3.1.28). Catalysed by 2,3-dihydro-2,3-dihydroxybenzoate dehydrogenase: YC6258_02766.
- 2,3-Dihydroxybenzoate => Enterochelin. 6 ATP + 3 2,3-Dihydroxybenzoate + 3 L-Serine <=> Enterochelin + 6 AMP + 6 Diphosphate (R07644, EC 6.3.2.14). Catalysed by bifunctional isochorismate lyase / aryl carrier protein: YC6258_02767; enterobactin synthetase component D / holo-[acyl-carrier protein] synthase: YC6258_01220, YC6258_03592; 2,3-dihydroxybenzoate---[aryl-carrier protein] ligase: YC6258_02768; L-serine---[L-seryl-carrier protein] ligase: YC6258_01118.

Name of this pathway: Biosynthesis of siderophore group nonribosomal peptides - Gynuella sunshinyii
KEGG pathway gsn01053
Class: Metabolism > Metabolism of terpenoids and polyketides
